Folate biosynthesis in Epilithonimonas vandammei
Subsystem of 2487071.3 (emmamglass/ProbioticsAndWomensHealth), a genome-scale metabolic model of Epilithonimonas vandammei. It holds 14 reactions and 10 genes.
The model file names no subsystems; reactions are grouped by the subsystem or pathway that their identifiers have in BiGG, VMH, KEGG or MetaCyc, so a group may be only a fragment of its pathway.
The model names genes by KEGG entries, such as cjt:EG359_14000. These are probably homologs, not this organism's own genes.

1. Aminodeoxychorismate Synthase (rxn20499_c), EC 2.6.1.85
   L-Glutamine + Chorismate <=> ADC + L-Glutamate  (cytosol)
   Genes: cjt:EG359_14000

2. 7,8-dihydrofolate synthetase (rxn19488_c), EC 6.3.2.12, 6.3.2.17
   ATP + L-Glutamate + Dihydropteroate => ADP + Phosphate + H+ + Dihydrofolate  (cytosol)
   Genes: cben:EG339_05750

3. Aminodeoxychorismate Lyase (rxn19071_c), EC 4.1.3.38
   ADC => Pyruvate + H+ + ABEE  (cytosol)
   Genes: cnk:EG343_13395

4. (2-amino-4-hydroxy-7,8-dihydropteridin-6-yl)methyl-diphosphate:4-aminobenzoate 2-amino-4-hydroxydihydropteridine-6-methenyltransferase (rxn30380_c), EC 2.5.1.15
   ABEE + 2-Amino-4-hydroxy-6-hydroxymethyl-7-8-dihydropteridinediphosphate => Dihydropteroate + PPi  (cytosol)
   Genes: cil:EG358_09470

5. 2-Amino-4-hydroxy-6-hydroxymethyl-7,8-dihydropteridine:4- (rxn30369_c), EC 2.5.1.15
   6-hydroxymethyl dihydropterin + ABEE <=> H2O + Dihydropteroate  (cytosol)
   Genes: cil:EG358_09470

6. Dihydroneopterin Aldolase (rxn30368_c), EC 4.1.2.25
   Dihydroneopterin <=> Glycolaldehyde + 6-hydroxymethyl dihydropterin  (cytosol)
   Genes: chz:CHSO_4221

7. 2-amino-4-hydroxy-6-hydroxymethyldihydropteridine diphosphokinase (rxn30396_c), EC 2.7.6.3
   ATP + 6-hydroxymethyl dihydropterin <=> AMP + 2 H+ + 2-Amino-4-hydroxy-6-hydroxymethyl-7-8-dihydropteridinediphosphate  (cytosol)
   Genes: elz:FCS00_08635

8. Gtp 8,9-Hydrolase (rxn00302_c), EC 3.5.4.16
   H2O + GTP => Formamidopyrimidine nucleoside triphosphate + H+  (cytosol)
   Genes: leo:AMK43_03305 or cil:EG358_03835

9. Formamidopyrimidine Nucleoside Triphosphate Amidohydrolase (rxn03419_c), EC 3.5.4.16
   H2O + Formamidopyrimidine nucleoside triphosphate <=> 2,5-Diaminopyrimidine nucleoside triphosphate + Formate + H+  (cytosol)
   Genes: leo:AMK43_03305 or cil:EG358_03835

10. 2,5-Diaminopyrimidine Nucleoside Triphosphate Mutase (rxn03421_c), EC 3.5.4.16
   2,5-Diaminopyrimidine nucleoside triphosphate <=> 2,5-Diamino-6-(5'-triphosphoryl-3',4'-trihydroxy-2'-oxopentyl)- amino-4-oxopyrimidine  (cytosol)
   Genes: leo:AMK43_03305 or cil:EG358_03835

11. 2-Amino-4-Hydroxy-6-(Erythro-1,2,3-Trihydroxypropyl) Dihydropteridine Triphosphate Hydrolase (rxn03174_c), EC 3.5.4.16
   2,5-Diamino-6-(5'-triphosphoryl-3',4'-trihydroxy-2'-oxopentyl)- amino-4-oxopyrimidine => H2O + 7,8-Dihydroneopterin 3'-triphosphate  (cytosol)
   Genes: leo:AMK43_03305 or cil:EG358_03835

12. 2-Amino-4-Hydroxy-6-(Erythro-1,2,3-Trihydroxypropyl) Dihydropteridine Triphosphate Lyase (rxn02986_c), EC 4.2.3.12
   7,8-Dihydroneopterin 3'-triphosphate <=> 6-Pyruvoyltetrahydropterin + Triphosphate  (cytosol)
   Genes: ran:Riean_0836

13. 7,8-Dihydroneopterin 3'-Triphosphate Acetaldehyde-Lyase (6-Carboxy-5,6,7,8-Tetrahydropterin And Triphosphate-Forming) (rxn16806_c), EC 4.1.2.50
   H2O + 7,8-Dihydroneopterin 3'-triphosphate <=> 2-amino-4-oxo-3,4,5,6,7,8-hexahydropteridine-6-carboxylate + H+ + Acetaldehyde + Triphosphate  (cytosol)
   Genes: ran:Riean_0836

14. Molybdenum Cofactor Biosynthesis Protein 1 (rxn24829_c), EC 4.1.99.18
   H2O + GTP => 8-amino-2,12,12-trihydroxy-4,4a,5a,6,9,10,11,11a,12,12a-decahydro-[1,3,2]dioxaphosphinino[4',5':5,6]pyrano[3,2-g]pteridine 2-oxide + PPi + H+  (cytosol)
   Genes: lacs:H4075_08515